# Cell wall organisation > cutin and suberin > export > cuticular lipid exporter (PEC1)

Organism: Glycine max
Source: MapMan bin assignment (PLAZA 5.0)

Genes assigned to this bin (2):
- LOC100785375 (ABC transporter G family member 32)
- LOC100815410 (ABC transporter G family member 32)

Identifier: 21.9.4.3
Parent bin: Cell wall organisation > cutin and suberin > export
